# Lipid metabolism > glycerolipid biosynthesis > triacylglycerol > phospholipid:diacylglycerol acyltransferase activities

Organism: Triticum aestivum
Source: MapMan bin assignment (PLAZA 5.0)

Lipid metabolism > glycerolipid biosynthesis > triacylglycerol > phospholipid:diacylglycerol acyltransferase activities > phospholipid:diacylglycerol acyltransferase (PDAT) (3):
LOC123103717, LOC123111938, LOC123121495

Identifier: 5.2.3.2
Parent bin: Lipid metabolism > glycerolipid biosynthesis > triacylglycerol
Child terms with annotated genes: Lipid metabolism > glycerolipid biosynthesis > triacylglycerol > phospholipid:diacylglycerol acyltransferase activities > phospholipid:diacylglycerol acyltransferase (PDAT) (3)
